A KEGG organism pathway
Organism: Neobacillus mesonae (Prokaryotes > Bacteria > Bacilli > Neobacillus)
Derived from the reference map by orthology, which does not show that the pathway is active here.

[Reaction sequence 1]
(1) D-Galactose <=> alpha-D-Galactose (R10619, EC 5.1.3.3). Catalysed by aldose 1-epimerase: CHR53_03715.
(2) alpha-D-Galactose => alpha-D-Galactose 1-phosphate. ATP + alpha-D-Galactose <=> ADP + alpha-D-Galactose 1-phosphate (R01092, EC 2.7.1.6). Catalysed by galactokinase: CHR53_03705.
(3) alpha-D-Galactose 1-phosphate + UDP-glucose <=> UDP-alpha-D-galactose + D-Glucose 1-phosphate. UDP-glucose + alpha-D-Galactose 1-phosphate <=> D-Glucose 1-phosphate + UDP-alpha-D-galactose (R00955, EC 2.7.7.12). Catalysed by UDPglucose--hexose-1-phosphate uridylyltransferase: galT (CHR53_03710).
(4) UDP-alpha-D-galactose <=> UDP-glucose. UDP-glucose <=> UDP-alpha-D-galactose (R00291, EC 5.1.3.2). Catalysed by UDP-glucose 4-epimerase: galE (CHR53_23790), galE (CHR53_24005).

[Further reactions]
* UDP-alpha-D-galactose <=> UDP-alpha-D-galactofuranose (R00505, EC 5.4.99.9). Catalysed by UDP-galactopyranose mutase: glf (CHR53_23565).
* D-Tagatose 6-phosphate <=> D-Tagatose 1,6-bisphosphate. D-Tagatose 6-phosphate + ATP <=> D-Tagatose 1,6-bisphosphate + ADP (R03236, EC 2.7.1.11, 2.7.1.144). Catalysed by 6-phosphofructokinase 1: pfkA (CHR53_21250); tagatose 6-phosphate kinase: lacC (CHR53_24025).
* D-Tagatose 1,6-bisphosphate <=> Glycerone phosphate + D-Glyceraldehyde 3-phosphate (R01069, EC 4.1.2.40). Catalysed by tagatose 1,6-diphosphate aldolase: lacD (CHR53_24020).
* D-Tagatose 6-phosphate <=> D-Tagatose 1,6-bisphosphate. CTP + D-Tagatose 6-phosphate <=> CDP + D-Tagatose 1,6-bisphosphate (R03237, EC 2.7.1.11). Catalysed by 6-phosphofructokinase 1: pfkA.
* D-Tagatose 6-phosphate <=> D-Tagatose 1,6-bisphosphate. UTP + D-Tagatose 6-phosphate <=> UDP + D-Tagatose 1,6-bisphosphate (R03238, EC 2.7.1.11). Catalysed by 6-phosphofructokinase 1: pfkA.
* D-Tagatose 6-phosphate <=> D-Tagatose 1,6-bisphosphate. ITP + D-Tagatose 6-phosphate <=> IDP + D-Tagatose 1,6-bisphosphate (R03239, EC 2.7.1.11). Catalysed by 6-phosphofructokinase 1: pfkA.
* Lactose => alpha-D-Glucose + D-Galactose. Lactose + H2O <=> alpha-D-Glucose + D-Galactose (R01678, EC 3.2.1.23). Catalysed by beta-galactosidase: CHR53_25525; evolved beta-galactosidase subunit alpha: CHR53_03700.
* alpha-D-Glucose <=> alpha-D-Glucose 6-phosphate. ATP + alpha-D-Glucose <=> ADP + alpha-D-Glucose 6-phosphate (R01786, EC 2.7.1.2). Catalysed by glucokinase: CHR53_24040, CHR53_19805, CHR53_26065.
* Galactan => D-Galactose. Galactan + H2O <=> D-Galactose + Galactan (R01105, EC 3.2.1.23). Catalysed by beta-galactosidase: CHR53_25525.
* alpha-D-Galactosyl-(1->3)-1D-myo-inositol <=> D-Galactose + myo-Inositol. alpha-D-Galactosyl-(1->3)-1D-myo-inositol + H2O <=> myo-Inositol + D-Galactose (R01194, EC 3.2.1.22). Catalysed by alpha-galactosidase: CHR53_04115.
* Raffinose => Sucrose. Raffinose + H2O <=> D-Galactose + Sucrose (R01103, EC 3.2.1.22). Catalysed by alpha-galactosidase: CHR53_04115.
* Sucrose => D-Glucose + D-Fructose. Sucrose + H2O <=> D-Fructose + D-Glucose (R00801, EC 3.2.1.10, 3.2.1.20, 3.2.1.26). Catalysed by oligo-1,6-glucosidase: CHR53_05600; alpha-glucosidase: CHR53_05630; beta-fructofuranosidase: CHR53_05540.
* Raffinose => Melibiose. Raffinose + H2O <=> Melibiose + D-Fructose (R02410, EC 3.2.1.26). Catalysed by beta-fructofuranosidase: CHR53_05540.
* Melibiose => D-Galactose + D-Glucose. Melibiose + H2O <=> D-Galactose + D-Glucose (R01101, EC 3.2.1.22). Catalysed by alpha-galactosidase: CHR53_04115.
* Stachyose => D-Galactose + Raffinose. Stachyose + H2O <=> Raffinose + D-Galactose (R03634, EC 3.2.1.22). Catalysed by alpha-galactosidase: CHR53_04115.
* Stachyose => D-Gal alpha 1->6D-Gal alpha 1->6D-Glucose. Stachyose + H2O <=> D-Gal alpha 1->6D-Gal alpha 1->6D-Glucose + D-Fructose (R03635, EC 3.2.1.26). Catalysed by beta-fructofuranosidase: CHR53_05540.
* D-Gal alpha 1->6D-Gal alpha 1->6D-Glucose => Melibiose + D-Galactose. D-Gal alpha 1->6D-Gal alpha 1->6D-Glucose + H2O <=> D-Galactose + Melibiose (R05549, EC 3.2.1.22). Catalysed by alpha-galactosidase: CHR53_04115.
* D-Glucose 1-phosphate <=> UDP-glucose. UTP + D-Glucose 1-phosphate <=> Diphosphate + UDP-glucose (R00289, EC 2.7.7.9). Catalysed by UTP--glucose-1-phosphate uridylyltransferase: galU (CHR53_11425), galU (CHR53_23585), galU (CHR53_23865), galU (CHR53_24285).
* D-Glucose 1-phosphate <=> alpha-D-Glucose 6-phosphate (R00959, EC 5.4.2.2). Catalysed by phosphoglucomutase: CHR53_07565.
* 3-beta-D-Galactosyl-sn-glycerol <=> Glycerol + D-Galactose. 3-beta-D-Galactosyl-sn-glycerol + H2O <=> D-Galactose + Glycerol (R01104, EC 3.2.1.22). Catalysed by alpha-galactosidase: CHR53_04115.
* Epimelibiose <=> D-Mannose + D-Galactose. Epimelibiose + H2O <=> D-Mannose + D-Galactose (R01329, EC 3.2.1.22). Catalysed by alpha-galactosidase: CHR53_04115.
* Melibiitol <=> D-Sorbitol + D-Galactose. Melibiitol + H2O <=> D-Sorbitol + D-Galactose (R02926, EC 3.2.1.22). Catalysed by alpha-galactosidase: CHR53_04115.
* D-Galactosamine 6-phosphate => D-Tagatose 6-phosphate. D-Galactosamine 6-phosphate + H2O <=> D-Tagatose 6-phosphate + Ammonia (R08365, EC 3.5.99.-). Catalysed by D-galactosamine 6-phosphate deaminase/isomerase: agaS (CHR53_24035).

This pathway is Galactose metabolism - Neobacillus mesonae.
KEGG pathway nmk00052
Class: Metabolism > Carbohydrate metabolism

[Modules complete in this genome]
* Galactose degradation, Leloir pathway, galactose => alpha-D-glucose-1P (M00632)
* UDP-Gal biosynthesis, Gal => UDP-Gal (M00554)
* UDP-Galf biosynthesis, UDP-Glc => UDP-Galf (M01004)
